# Valine, leucine and isoleucine degradation - Mesomycoplasma moatsii
KEGG pathway mmoa00280
Organism: Mesomycoplasma moatsii (Prokaryotes > Bacteria > Mycoplasmatota > Mesomycoplasma)
Derived from the reference map by orthology, which does not show that the pathway is active here.
Only part of this genome's gene assignments is listed here.
Class: Metabolism > Amino acid metabolism

Reactions:
* Enzyme N6-(dihydrolipoyl)lysine => Enzyme N6-(lipoyl)lysine. Enzyme N6-(dihydrolipoyl)lysine + NAD+ <=> Enzyme N6-(lipoyl)lysine + NADH + H+ (R07618, EC 1.8.1.4). Catalysed by dihydrolipoyl dehydrogenase: V5E84_01355.
